One subsystem of EMBL GEMs Aeromicrobium marinum DSM 15272, a genome-scale metabolic model of Aeromicrobium marinum DSM 15272: 3 reactions and 4 genes.
The model file names no subsystems; reactions are grouped by the subsystem or pathway that their identifiers have in BiGG, VMH, KEGG or MetaCyc, so a group may be only a fragment of its pathway.

- H2O + Trans-2-Methylbut-2-enoyl-CoA ⇌ (S)-3-Hydroxy-2-methylbutyryl-CoA in the cytosol. 2 Methylprop 2 enoyl CoA  2 Methylbut 2 enoyl CoA (EC 4.2.1.17), encoded by WP_007079318.1 or WP_040320508.1.
- NAD+ + (S)-3-Hydroxy-2-methylbutyryl-CoA ⇌ H+ + NADH + 2-Methyl-3-acetoacetyl-CoA in the cytosol. 3 hydroxyacyl CoA dehydrogenase  2 Methylacetoacetyl CoA (EC 1.1.1.35), no gene assigned.
- CoA + 2-Methyl-3-acetoacetyl-CoA → Acetyl-CoA + Propanoyl-CoA in the cytosol. 2-Methylacetyl-CoA thiolase (EC 2.3.1.9), encoded by WP_007076741.1 or WP_007078359.1.

Subsystem: Valine, leucine and isoleucine degradation